Organism: Candidatus Rickettsiella viridis. Proteins placed by automatic annotation (unreviewed entries).

Sub-pathway: L-proline from L-glutamate 5-semialdehyde
Step 1 of 1: pyrroline-5-carboxylate reductase (EC 1.5.1.2). Genes: proC (RVIR1_01240, A0A2Z5UTA4)
  L-proline + NAD(+) = (S)-1-pyrroline-5-carboxylate + NADH + 2 H(+) [RHEA:14105]
  L-proline + NADP(+) = (S)-1-pyrroline-5-carboxylate + NADPH + 2 H(+) [RHEA:14109]

Not placed at a step:
Other members. Genes: rocD (RVIR1_11280, A0A2Z5V598)

Pathway: L-proline biosynthesis (amino-acid biosynthesis) in Candidatus Rickettsiella viridis.
